Organism: Sphingomonas gilva. Proteins placed by automatic annotation (unreviewed entries).

Sub-pathway: L-seryl-tRNA(Sec) from L-serine and tRNA(Sec)
Step 1 of 1: serine--tRNA ligase (EC 6.1.1.11). Genes: serS (D1610_11305, A0A396S183)
  tRNA(Sec) + L-serine + ATP = L-seryl-tRNA(Sec) + AMP + diphosphate + H(+) [RHEA:42580]
  tRNA(Ser) + L-serine + ATP = L-seryl-tRNA(Ser) + AMP + diphosphate + H(+) [RHEA:12292]

Pathway: selenocysteinyl-tRNA(Sec) biosynthesis (aminoacyl-trna biosynthesis) in Sphingomonas gilva.
